Organism: Cellulomonas xylanilytica. Proteins placed by automatic annotation (unreviewed entries).

Sub-pathway: L-threonine from L-aspartate
Step 1 of 5: aspartate kinase (EC 2.7.2.4). Genes: CXY01_09550 (A0A510V5K8)
  L-aspartate + ATP = 4-phospho-L-aspartate + ADP [RHEA:23776]
Step 2 of 5: aspartate-semialdehyde dehydrogenase (EC 1.2.1.11). Genes: asd (CXY01_09540, A0A510V0J8)
  L-aspartate 4-semialdehyde + phosphate + NADP(+) = 4-phospho-L-aspartate + NADPH + H(+) [RHEA:24284]
Step 3 of 5: homoserine dehydrogenase (EC 1.1.1.3). Genes: CXY01_31050 (A0A510VBN9)
  L-homoserine + NAD(+) = L-aspartate 4-semialdehyde + NADH + H(+) [RHEA:15757]
  L-homoserine + NADP(+) = L-aspartate 4-semialdehyde + NADPH + H(+) [RHEA:15761]
Step 4 of 5: homoserine kinase (EC 2.7.1.39). Genes: thrB (CXY01_31030, A0A510V6T4)
  L-homoserine + ATP = O-phospho-L-homoserine + ADP + H(+) [RHEA:13985]
Step 5 of 5: threonine synthase (EC 4.2.3.1). Genes: CXY01_31040 (A0A510V6T9)
  O-phospho-L-homoserine + H2O = L-threonine + phosphate [RHEA:10840]

Pathway: L-threonine biosynthesis (amino-acid biosynthesis) in Cellulomonas xylanilytica.
